Protein translocation > chloroplast > outer envelope TOC translocation system > translocation channel (Toc75-III)
Glycine max, MapMan bin assignment (MapMan store resource 533)

Identifier: 23.1.2.1
Parent bin: Protein translocation > chloroplast > outer envelope TOC translocation system

Genes assigned to this bin (2):
- LOC100776079 (protein TOC75-3, chloroplastic)
- LOC100794483 (protein TOC75-3, chloroplastic)
